Glycolysis in Minwuia thermotolerans

Class: Carbohydrate degradation. Proteins placed by automatic annotation (unreviewed entries).

Sub-pathway: D-glyceraldehyde 3-phosphate and glycerone phosphate from D-glucose
Step 2 of 4: glucose-6-phosphate isomerase (EC 5.3.1.9). Genes: pgi (CVT23_19075, A0A2M9FXF0)
  alpha-D-glucose 6-phosphate = beta-D-fructose 6-phosphate [RHEA:11816]
Step 4 of 4: fructose-bisphosphate aldolase (EC 4.1.2.13). Genes: CVT23_03995 (A0A2M9G5P5)
  beta-D-fructose 1,6-bisphosphate = D-glyceraldehyde 3-phosphate + dihydroxyacetone phosphate [RHEA:14729]

Sub-pathway: D-glyceraldehyde 3-phosphate from glycerone phosphate
Step 1 of 1: triose-phosphate isomerase (EC 5.3.1.1). Genes: tpiA (CVT23_10690, A0A2M9G1D4)
  D-glyceraldehyde 3-phosphate = dihydroxyacetone phosphate [RHEA:18585]

Sub-pathway: pyruvate from D-glyceraldehyde 3-phosphate
Step 2 of 5: phosphoglycerate kinase (EC 2.7.2.3). Genes: pgk (CVT23_04000, A0A2M9G5Q2)
  (2R)-3-phosphoglycerate + ATP = (2R)-3-phospho-glyceroyl phosphate + ADP [RHEA:14801]
Step 3 of 5: phosphoglycerate mutase (2,3-diphosphoglycerate-dependent) (EC 5.4.2.11); phosphoglycerate mutase (2,3-diphosphoglycerate-independent) (EC 5.4.2.12). Genes: gpmI (CVT23_19715, A0A2M9FWX2)
  (2R)-2-phosphoglycerate = (2R)-3-phosphoglycerate [RHEA:15901]
Step 4 of 5: phosphopyruvate hydratase (EC 4.2.1.11). Genes: eno (CVT23_10670, A0A2M9G1C2)
  (2R)-2-phosphoglycerate = phosphoenolpyruvate + H2O [RHEA:10164]
Step 5 of 5: pyruvate kinase (EC 2.7.1.40). Genes: pyk (CVT23_21685, A0A2M9FVR6)
  pyruvate + ATP = phosphoenolpyruvate + ADP + H(+) [RHEA:18157]
